Cell cycle organisation > germline development > embryogenesis > regulatory factor (GEX3)
Amborella trichopoda, MapMan bin assignment (PLAZA 5.0)

Identifier: 13.7.4.2
Parent bin: Cell cycle organisation > germline development > embryogenesis

Genes assigned to this bin (1):
- ATR0820G227
